phaeogem Schizocladia ischiensis: cholesterol biosynthesis (plants, early side-chain reductase)
Organism: Schizocladia ischiensis
7 reactions and 14 genes.

- lathosterol + 2 a ferrocytochrome b5 + dioxygen + 2 H+ -> 7-dehydrocholesterol + 2 a ferricytochrome b5 + 2 H2O in the cytosol. 5alpha-cholest-7-en-3beta-ol, NADH:oxygen 5-oxidoreductase, encoded by (S_ischiensis_contig40_12359_1) or (S_ischiensis_contig62_17079_1) or (S_ischiensis_contig107_1895_1).
- 7-dehydrocholesterol + NADPH + H+ -> cholesterol + NADP+ in the cytosol. Cholesterol:NADP+ delta7-oxidoreductase, encoded by (S_ischiensis_contig94_21031_1) or (S_ischiensis_contig39_11681_1).
- cycloartanol + 6 a ferrocytochrome b5 + 3 dioxygen + 5 H+ -> (3β,9β)-4α-demethyl-4α-carboxy-9,19-cyclolanost-3-ol + 6 a ferricytochrome b5 + 4 H2O in the cytosol. C-4 methylsterol oxidase, encoded by S_ischiensis_contig37_11400_1.
- 31-norcycloartanol -> 4α,14α-dimethyl-cholesta-8-enol in the cytosol. RXN-20436, encoded by (S_ischiensis_contig15_3713_1) or (S_ischiensis_contig45_13251_1).
- 4α,14α-dimethyl-cholesta-8-enol + 3 dioxygen + 3 a reduced [NADPH-hemoprotein reductase] -> formate + 4 H2O + 3 an oxidized [NADPH-hemoprotein reductase] + H+ + 4α-methyl-cholesta-8,14-dienol in the cytosol. RXN-20438, encoded by S_ischiensis_contig49_13970_1.
- H+ + 4α-methyl-cholesta-8,14-dienol + NADPH -> 4α-methyl-5α-cholesta-8-en-3-ol + NADP+ in the cytosol. RXN-20439, encoded by (S_ischiensis_contig8_19799_1) or (S_ischiensis_contig2_5879_1) or (S_ischiensis_contig79_19211_1 and S_ischiensis_contig79_19210_1).
- 4α-methyl-5α-cholest-7-en-3β-ol <-> 4α-methyl-5α-cholesta-8-en-3-ol in the cytosol. RXN-4286, encoded by S_ischiensis_contig68_17759_1.